A KEGG organism pathway
Organism: Fusobacterium polymorphum (Prokaryotes > Bacteria > Fusobacteriota > Fusobacterium)
The steps and any description are KEGG's general ones. This genome's genes are matched to them by orthology.

## Reactions
CDP-choline + (FucNAc4N)1 (GalNAc)2 (Glc)1 (Rib-ol)1 (P)1 (PP-Und)1 => (Cho)1 (FucNAc4N)1 (GalNAc)2 (Glc)1 (Rib-ol)1 (P)2 (PP-Und)1. CDP-choline + G13199 <=> CMP + G13200 (R12821, EC 2.7.8.-). Catalysed by lipopolysaccharide cholinephosphotransferase: ERS445057_00940.
di-trans,poly-cis-Undecaprenyl diphosphate => di-trans,poly-cis-Undecaprenyl phosphate. di-trans,poly-cis-Undecaprenyl diphosphate + H2O <=> di-trans,poly-cis-Undecaprenyl phosphate + Orthophosphate (R05627, EC 3.6.1.27). Catalysed by undecaprenyl-diphosphatase: uppP (ERS445057_00363).

The pathway described above: Teichoic acid biosynthesis - Fusobacterium polymorphum
KEGG pathway fpol00552
Class: Metabolism > Glycan biosynthesis and metabolism

Teichoic acids (TAs) are a class of cell surface glycopolymers found in the cell wall of Gram-positive bacteria. They are anionic polymers consisting of glycerol phosphate (GroP) or ribitol phosphate (RboP) repeat units linked by phosphodiester bonds. There are two types of teichoic acids: wall teichoic acid (WTA), which is attached to peptidoglycan by a disaccharide linkage unit, and lipoteichoic acid (LTA), which is attached to the plasma membrane by the Glc-DAG anchor. The repat units of both WTA and LTA may further be modified by glycosyl residues and/or D-alanine esters, generating structural variations.
